L-lysine degradation via saccharopine pathway in Brumimicrobium oceani

Class: Amino-acid degradation. Proteins placed by automatic annotation (unreviewed entries).

Sub-pathway: glutaryl-CoA from L-lysine
Step 6 of 6: dihydrolipoyllysine-residue succinyltransferase (EC 2.3.1.61). Genes: DIT68_07485 (A0A2U2XDR3)
  N(6)-[(R)-dihydrolipoyl]-L-lysyl-[protein] + succinyl-CoA = N(6)-[(R)-S(8)-succinyldihydrolipoyl]-L-lysyl-[protein] + CoA [RHEA:15213]
